FMN biosynthesis in Chryseobacterium ureilyticum

Class: Cofactor biosynthesis. Proteins placed by automatic annotation (unreviewed entries).

Sub-pathway: FMN from riboflavin (ATP route)
Step 1 of 1: riboflavin kinase (EC 2.7.1.26); FAD synthase (EC 2.7.7.2). Genes: SAMN05421786_101974 (A0A1N7L371)
  riboflavin + ATP = FMN + ADP + H(+) [RHEA:14357]
  FMN + ATP + H(+) = FAD + diphosphate [RHEA:17237]
